Organism: Manihot esculenta
Source: MapMan bin assignment (MapMan store resource 540)

Genes assigned to this bin (3):
- LOC110630198 (protein SAWADEE HOMEODOMAIN HOMOLOG 2)
- LOC110614143 (protein SAWADEE HOMEODOMAIN HOMOLOG 1)
- LOC110602915 (protein SAWADEE HOMEODOMAIN HOMOLOG 1)

MapMan bin: Chromatin organisation > DNA methylation > RNA-directed DNA methylation (RdDM) pathway > RNA polymerase-IV-positioning factor (SHH)
Identifier: 12.5.1.6
Parent bin: Chromatin organisation > DNA methylation > RNA-directed DNA methylation (RdDM) pathway
